Organism: Rattus norvegicus

Inferred computationally, by protein orthology, from the curated human pathway; names of forms and residue numbers follow that pathway's proteins.

Steps:

1. Synthesis of phenylacetyl CoA from phenylacetate and Coenzyme A
Equation: ATP + phenylacetate + CoA -> phenylacetyl-CoA + PPi + AMP
Compartment: mitochondrial matrix
Catalyst: ACSM2B, CoA-ligase activity
Where:
  CoA = coenzyme A(4-)
Evidence (PubMed): 11470804, 10434065, 12616642
Leads on, in another pathway, to: an acyl-CoA + glycine => an N-acylglycine + CoA + H(+)

Genes (1): Acsm2

Name of the pathway: Conjugation of phenylacetate with glutamine
Reactome R-RNO-177162; GO: xenobiotic metabolic process (GO:0006805)

Part of: Conjugation of carboxylic acids

Evidence (PubMed): 11148549, 931988, 4403084, 11470804, 10434065, 12616642